Pathway: Carotenoid biosynthesis - Sphingorhabdus sp. YGSMI21
KEGG pathway sphy00906
Organism: Sphingorhabdus sp. YGSMI21 (Prokaryotes > Bacteria > Alphaproteobacteria > Sphingorhabdus)
The steps and any description are KEGG's general ones. This genome's genes are matched to them by orthology.
Class: Metabolism > Metabolism of terpenoids and polyketides

Lycopene biosynthesis, geranylgeranyl-PP => lycopene (module M00097, complete in this genome)
Step 1: Geranylgeranyl diphosphate => Prephytoene diphosphate. 2 Geranylgeranyl diphosphate <=> Diphosphate + Prephytoene diphosphate (R02065, EC 2.5.1.32). Catalysed by 15-cis-phytoene synthase: CHN51_13365, CHN51_16375.
Step 2: Prephytoene diphosphate => 15-cis-Phytoene. Prephytoene diphosphate <=> Diphosphate + 15-cis-Phytoene (R04218, EC 2.5.1.32). Catalysed by 15-cis-phytoene synthase: CHN51_13365, CHN51_16375.
Step 3: 15-cis-Phytoene => 15,9'-dicis-Phytofluene. Reaction R09653. No gene is listed for this step.
Step 4: 15,9'-dicis-Phytofluene => 9,15,9'-tricis-zeta-Carotene. Reaction R09654. No gene is listed for this step.
Step 5: 9,15,9'-tricis-zeta-Carotene => 9,9'-dicis-zeta-Carotene. Reaction R09655. No gene is listed for this step.
Step 6: 9,9'-dicis-zeta-Carotene => 7,9,9'-tricis-Neurosporene. Reaction R09656. No gene is listed for this step.
Step 7: 7,9,9'-tricis-Neurosporene => 7,9,7',9'-tetracis-Lycopene. Reaction R09658. No gene is listed for this step.
Step 8: 7,9,7',9'-tetracis-Lycopene => Lycopene. Reaction R07512. No gene is listed for this step.
Step 9: From the product of step 2: 15-cis-Phytoene => all-trans-Phytofluene. 15-cis-Phytoene + Acceptor <=> all-trans-Phytofluene + Reduced acceptor (R09692, EC 1.3.99.28, 1.3.99.29, 1.3.99.31). Catalysed by phytoene desaturase: CHN51_13370.
Step 10: all-trans-Phytofluene => all-trans-zeta-Carotene. all-trans-Phytofluene + Acceptor <=> all-trans-zeta-Carotene + Reduced acceptor (R04787, EC 1.3.99.28, 1.3.99.29, 1.3.99.31). Catalysed by phytoene desaturase: CHN51_13370.
Step 11: all-trans-zeta-Carotene => all-trans-Neurosporene. all-trans-zeta-Carotene + Reduced acceptor + Oxygen <=> all-trans-Neurosporene + 2 H2O + Acceptor (R04798, EC 1.3.99.26, 1.3.99.28, 1.3.99.31). Catalysed by phytoene desaturase: CHN51_13370.
Step 12: all-trans-Neurosporene => Lycopene. all-trans-Neurosporene + Reduced acceptor + Oxygen <=> Lycopene + Acceptor + 2 H2O (R04800, EC 1.3.99.26, 1.3.99.31). Catalysed by phytoene desaturase: CHN51_13370.

Zeaxanthin biosynthesis, lycopene => beta-carotene => zeaxanthin (module M01045, complete in this genome)
Step 1: Lycopene <=> gamma-Carotene (R05341, EC 5.5.1.19). Catalysed by lycopene beta-cyclase: crtY (CHN51_13375).
Step 2: gamma-Carotene <=> beta-Carotene (R03824, EC 5.5.1.19). Catalysed by lycopene beta-cyclase: crtY.
Step 3: beta-Carotene => beta-Cryptoxanthin. beta-Carotene + 2 Reduced ferredoxin + H+ + Oxygen <=> beta-Cryptoxanthin + 2 Oxidized ferredoxin + H2O (R07558, EC 1.14.15.24). Catalysed by beta-carotene 3-hydroxylase: CHN51_10570.
Step 4: beta-Cryptoxanthin => Zeaxanthin. beta-Cryptoxanthin + 2 Reduced ferredoxin + H+ + Oxygen <=> Zeaxanthin + 2 Oxidized ferredoxin + H2O (R07559, EC 1.14.15.24). Catalysed by beta-carotene 3-hydroxylase: CHN51_10570.

Lutein biosynthesis, plants, lycopene => lutein (module M01040, partly present)
Step 1: Lycopene => delta-Carotene. Reaction R06963. No gene is listed for this step.
Step 2: delta-Carotene <=> alpha-Carotene (R06962, EC 5.5.1.19). Catalysed by lycopene beta-cyclase: crtY.
Step 3: alpha-Carotene => Zeinoxanthin. alpha-Carotene + 2 Reduced ferredoxin + H+ + Oxygen <=> Zeinoxanthin + 2 Oxidized ferredoxin + H2O (R07530, EC 1.14.15.24). Catalysed by beta-carotene 3-hydroxylase: CHN51_10570.
Step 4: Zeinoxanthin => Lutein. Reaction R07531. No gene is listed for this step.

Further reactions
* Canthaxanthin => Phoenicoxanthin. Canthaxanthin + 2 Reduced ferredoxin + H+ + Oxygen <=> Phoenicoxanthin + 2 Oxidized ferredoxin + H2O (R07568, EC 1.14.15.24). Catalysed by beta-carotene 3-hydroxylase: CHN51_10570.
* Phoenicoxanthin => Astaxanthin. Phoenicoxanthin + 2 Reduced ferredoxin + H+ + Oxygen <=> Astaxanthin + 2 Oxidized ferredoxin + H2O (R07572, EC 1.14.15.24). Catalysed by beta-carotene 3-hydroxylase: CHN51_10570.
* Prephytoene diphosphate => 15-cis-Phytoene. Prephytoene diphosphate <=> all-trans-Phytoene + Diphosphate (R07270, EC 2.5.1.32). Catalysed by 15-cis-phytoene synthase: CHN51_13365, CHN51_16375.
* all-trans-Neurosporene <=> beta-Zeacarotene (R04801, EC 5.5.1.19). Catalysed by lycopene beta-cyclase: crtY.
* beta-Zeacarotene <=> 7,8-Dihydro-beta-carotene (R07856, EC 5.5.1.19). Catalysed by lycopene beta-cyclase: crtY.
* alpha-Cryptoxanthin => Lutein. alpha-Cryptoxanthin + 2 Reduced ferredoxin + H+ + Oxygen <=> Lutein + 2 Oxidized ferredoxin + H2O (R07851, EC 1.14.15.24). Catalysed by beta-carotene 3-hydroxylase: CHN51_10570.
* Echinenone => 3'-Hydroxyechinenone. Echinenone + 2 Reduced ferredoxin + H+ + Oxygen <=> 3'-Hydroxyechinenone + 2 Oxidized ferredoxin + H2O (R07561, EC 1.14.15.24). Catalysed by beta-carotene 3-hydroxylase: CHN51_10570.
* 3'-Hydroxyechinenone => Adonixanthin. 3'-Hydroxyechinenone + 2 Reduced ferredoxin + H+ + Oxygen <=> Adonixanthin + 2 Oxidized ferredoxin + H2O (R07569, EC 1.14.15.24). Catalysed by beta-carotene 3-hydroxylase: CHN51_10570.
* Echinenone => 3-Hydroxyechinenone. Echinenone + 2 Reduced ferredoxin + H+ + Oxygen <=> 3-Hydroxyechinenone + 2 Oxidized ferredoxin + H2O (R07562, EC 1.14.15.24). Catalysed by beta-carotene 3-hydroxylase: CHN51_10570.
* 3-Hydroxyechinenone => Adonixanthin. 3-Hydroxyechinenone + 2 Reduced ferredoxin + H+ + Oxygen <=> Adonixanthin + 2 Oxidized ferredoxin + H2O (R07570, EC 1.14.15.24). Catalysed by beta-carotene 3-hydroxylase: CHN51_10570.

Compounds on the reference map, across all species
Geranylgeranyl diphosphate; trans,trans-Farnesyl diphosphate; beta-Carotene; Prephytoene diphosphate; Presqualene diphosphate; all-trans-Phytoene; all-trans-Phytofluene; 15-cis-Phytoene; all-trans-zeta-Carotene; all-trans-Neurosporene; Lycopene; alpha-Carotene; beta-Zeacarotene; gamma-Carotene; Abscisate; Zeaxanthin; Antheraxanthin; Astaxanthin; Canthaxanthin; Capsanthin; Capsorubin; delta-Carotene; Zeinoxanthin; beta-Cryptoxanthin; Echinenone; Lutein; Neoxanthin; Neurosporaxanthin; Torulene; Violaxanthin; Strigol; Phaseic acid; 9'-cis-Neoxanthin; 9-cis-Violaxanthin; Xanthoxin; Xanthoxic acid; Abscisic aldehyde; Abscisic alcohol; 8'-Hydroxyabscisate; 9,9'-dicis-zeta-Carotene; 7,9,7',9'-tetracis-Lycopene; 1'-Hydroxy-gamma-carotene; 1'-Hydroxytorulene; 1'-Hydroxy-gamma-carotene glucoside; 1'-Hydroxy-gamma-carotene glucoside ester; 3,4-Dehydrolycopene; 3,4-Dehydrorhodopin; Anhydrorhodovibrin; Rhodovibrin; Hydroxyspirilloxanthin; Spirilloxanthin; 2-Ketospirilloxanthin; 2,2'-Diketospirilloxanthin; 3,4-Dihydroanhydrorhodovibrin; 3',4'-Dihydrorhodovibrin; 3,4,3',4'-Tetrahydrospirilloxanthin; Chloroxanthin; 3,4-Dihydrospheroidene; Demethylspheroidene; Spheroidene; Hydroxyspheroidene; Spheroidenone; Hydroxyspheroidenone; Chlorobactene; Hydroxychlorobactene; Hydroxychlorobactene glucoside; Hydroxychlorobactene glucoside ester; (2'S)-Deoxymyxol 2'-(2,4-di-O-methyl-alpha-L-fucoside); (3R,2'S)-Myxol 2'-(2,4-di-O-methyl-alpha-L-fucoside); (2'S)-Deoxymyxol 2'-alpha-L-fucoside; (3R,2'S)-Myxol 2'-alpha-L-fucoside; (3S,2'S)-4-Ketomyxol 2'-alpha-L-fucoside; Isorenieratene; 3'-Hydroxyechinenone; 3-Hydroxyechinenone; Phoenicoxanthin; Adonixanthin; Zeaxanthin diglucoside; Abscisic acid glucose ester; Dihydrophaseic acid; alpha-Cryptoxanthin; Thermocryptoxanthin; Thermozeaxanthin; Thermobiszeaxanthin; 4,4'-Diapophytoene; 4,4'-Diaponeurosporene; 4,4'-Diaponeurosporenic acid; Glucosyl-4,4'-diaponeurosporenoate; Staphyloxanthin; Rhodopinal; Rhodopinal glucoside; (2S,2'S)-Oscillol; (2S,2'S)-Oscillol 2,2'-di(alpha-L-fucoside); epsilon-Carotene; R.g.-Keto I; R.g.-Keto III; Thiothece-474; Okenone; Caloxanthin; Nostoxanthin; 7,8-Dihydro-beta-carotene; beta-Isorenieratene; Astaxanthin diester; Strigolactone ABC-rings; 5-Deoxystrigol; 7,9,9'-tricis-Neurosporene; 9,15,9'-tricis-zeta-Carotene; 15,9'-dicis-Phytofluene; 1-Hydroxy-1,2-dihydrolycopene; 4,4'-Diapolycopene; 4,4'-Diapolycopenedial; 4,4'-Diaponeurosporen-4-al; 4'-Apo-beta,psi-caroten-4'-al; 9-cis-beta-Carotene; 9-cis-10'-Apo-beta-carotenal; Carlactone; 4,4'-Diapolycopene-4,4'-dioate; Dihydroisopentenyldehydrorhodopin; Isopentenyldehydrorhodopin; Dihydrobisanhydrobacterioruberin; 1'-Hydroxy-1',2'-dihydro-beta,psi-caroten-4'-one; Bisanhydrobacterioruberin; Monoanhydrobacterioruberin; Bacterioruberin; Sorgomol; (11R)-Carlactonoic acid; (11R)-Methyl carlactonoate; (11R)-Hydroxymethyl carlactonoate

Modules complete in this genome
* Lycopene biosynthesis, geranylgeranyl-PP => lycopene (M00097)
* Zeaxanthin biosynthesis, lycopene => beta-carotene => zeaxanthin (M01045)

Related pathways
* Terpenoid backbone biosynthesis
